(R)-pantothenate biosynthesis in Thalassospira alkalitolerans

Class: Cofactor biosynthesis. Proteins placed by automatic annotation (unreviewed entries).

Sub-pathway: (R)-pantoate from 3-methyl-2-oxobutanoate
Step 1 of 2: 3-methyl-2-oxobutanoate hydroxymethyltransferase (EC 2.1.2.11). Genes: panB (TALK_14025, A0A1Y2LCC7)
  (6R)-5,10-methylene-5,6,7,8-tetrahydrofolate + 3-methyl-2-oxobutanoate + H2O = 2-dehydropantoate + (6S)-5,6,7,8-tetrahydrofolate [RHEA:11824]
Step 2 of 2: 2-dehydropantoate 2-reductase (EC 1.1.1.169). Genes: TALK_16140 (A0A1Y2L8Q3)
  (R)-pantoate + NADP(+) = 2-dehydropantoate + NADPH + H(+) [RHEA:16233]

Sub-pathway: (R)-pantothenate from (R)-pantoate and beta-alanine
Step 1 of 1: pantoate--beta-alanine ligase (AMP-forming) (EC 6.3.2.1). Genes: panC (TALK_14030, A0A1Y2LA99)
  (R)-pantoate + beta-alanine + ATP = (R)-pantothenate + AMP + diphosphate + H(+) [RHEA:10912]
